A KEGG organism pathway
Organism: Thermovibrio ammonificans (Prokaryotes > Bacteria > Aquificota > Thermovibrio)
Derived from the reference map by orthology, which does not show that the pathway is active here.

Reaction sequence 1
(1) D-Glucose 1-phosphate => dTDP-glucose. dTTP + D-Glucose 1-phosphate <=> Diphosphate + dTDP-glucose (R02328, EC 2.7.7.24). Catalysed by glucose-1-phosphate thymidylyltransferase: Theam_0577.
(2) dTDP-glucose => dTDP-4-oxo-6-deoxy-D-glucose. dTDP-glucose <=> dTDP-4-oxo-6-deoxy-D-glucose + H2O (R06513, EC 4.2.1.46). Catalysed by dTDP-glucose 4,6-dehydratase: Theam_0579.
(3) dTDP-4-oxo-6-deoxy-D-glucose <=> dTDP-4-dehydro-beta-L-rhamnose (R06514, EC 5.1.3.13). Catalysed by dTDP-4-dehydrorhamnose 3,5-epimerase: Theam_0578.
(4) dTDP-4-dehydro-beta-L-rhamnose => dTDP-L-rhamnose. dTDP-L-rhamnose + NADP+ <=> dTDP-4-dehydro-beta-L-rhamnose + NADPH + H+ (R02777, EC 1.1.1.133). Catalysed by dTDP-4-dehydrorhamnose reductase: Theam_0580.

Further reactions
- D-Glucose 6-phosphate <=> 1D-myo-Inositol 3-phosphate (R07324, EC 5.5.1.4). Catalysed by myo-inositol-1-phosphate synthase: Theam_1479.
- 1D-myo-Inositol 3-phosphate => myo-Inositol. 1D-myo-Inositol 3-phosphate + H2O <=> myo-Inositol + Orthophosphate (R01187, EC 3.1.3.25). Catalysed by myo-inositol-1(or 4)-monophosphatase: Theam_1235.

This pathway is Streptomycin biosynthesis - Thermovibrio ammonificans.
KEGG pathway tam00521
Class: Metabolism > Biosynthesis of other secondary metabolites

Modules complete in this genome
- dTDP-L-Rha biosynthesis, Glc-1P => dTDP-L-Rha (M00793)
